# Cell cycle organisation > cell cycle control > cyclin-dependent regulation > cyclin activities > cyclin (CYCC)

Organism: Avicennia marina
Source: MapMan bin assignment (PLAZA 5.0)

Genes assigned to this bin (2):
- MSTRG.20974
- MSTRG.17987

Identifier: 13.1.1.1.3
Parent bin: Cell cycle organisation > cell cycle control > cyclin-dependent regulation > cyclin activities
